A KEGG organism pathway
Organism: Tetrapisispora phaffii (Eukaryotes > Fungi > Ascomycetes > Saccharomycetes)
Genes are placed on KEGG's reference pathway by orthology. The organism may not use every step.

Interactions and regulation (reference wiring, genes placed by orthology):
TPHA0E03880 activates TPHA0K00860 group (TPHA0K00860, TPHA0L02030, TPHA0B02420, TPHA0J01960, TPHA0O01040, TPHA0A00920, TPHA0H02340).
TPHA0D01650 inhibits TPHA0A03830/TPHA0M01320 by phosphorylation.
TPHA0E03880 activates TPHA0K00860 group.

Genes:
TPHA0C02190 (TPHA_0C02190): hypothetical protein [K04393]
TPHA0I03130 (TPHA_0I03130): hypothetical protein [K04513]
TPHA0I03140 (TPHA_0I03140): hypothetical protein [K04513]
TPHA0D01650 (TPHA_0D01650): hypothetical protein [K06685]
TPHA0A03830 (TPHA_0A03830): hypothetical protein [K09448]
TPHA0M01320 (TPHA_0M01320): hypothetical protein [K09448]
TPHA0B03000 (TPHA_0B03000): hypothetical protein [K07827]
TPHA0C02880 (TPHA_0C02880): hypothetical protein [K04371; EC 2.7.11.24]
TPHA0J00630 (TPHA_0J00630): hypothetical protein [K04371; EC 2.7.11.24]
TPHA0B03310 (TPHA_0B03310): hypothetical protein [K06630]
TPHA0E03880 (TPHA_0E03880): hypothetical protein [K05749]
TPHA0A00920 (TPHA_0A00920): hypothetical protein [K17260]
TPHA0O01040 (TPHA_0O01040): hypothetical protein [K18584]
TPHA0J01960 (TPHA_0J01960): hypothetical protein [K05757]
TPHA0H02340 (TPHA_0H02340): hypothetical protein [K05758]
TPHA0B02420 (TPHA_0B02420): hypothetical protein [K05756]
TPHA0L02030 (TPHA_0L02030): hypothetical protein [K05755]
TPHA0K00860 (TPHA_0K00860): hypothetical protein [K05754]
TPHA0D02470 (TPHA_0D02470): hypothetical protein [K06269; EC 3.1.3.16]
TPHA0H00280 (TPHA_0H00280): hypothetical protein [K06269; EC 3.1.3.16]
TPHA0K00420 (TPHA_0K00420): hypothetical protein [K06269; EC 3.1.3.16]
TPHA0N01200 (TPHA_0N01200): hypothetical protein [K06269; EC 3.1.3.16]
TPHA0A01630 (TPHA_0A01630): hypothetical protein [K04441; EC 2.7.11.24]
TPHA0G02430 (TPHA_0G02430): hypothetical protein [K10356]
TPHA0G02880 (TPHA_0G02880): hypothetical protein [K10356]

This pathway is Cadherin signaling - Tetrapisispora phaffii.
KEGG pathway tpf04519
